Organism: Olea europaea var. sylvestris
Source: Oeuropaea_sylvestrisCyc enzyme list, placed on PMN pathways by enzyme name (computationally predicted pathway/genome database)

Steps:
1. 5-amino-1-(5-phospho-β-D-ribosyl)imidazole + CO2 <=> 2 H+ + 5-amino-1-(5-phospho-D-ribosyl)imidazole-4-carboxylate (EC 4.1.1.21)
   enzyme: phosphoribosylaminoimidazole carboxylase, encoded by Oeu054532.1
2. ATP + 5-amino-1-(5-phospho-D-ribosyl)imidazole-4-carboxylate + L-aspartate => H+ + ADP + phosphate + 5'-phosphoribosyl-4-(N-succinocarboxamide)-5-aminoimidazole (EC 6.3.2.6)
   enzyme: phosphoribosylaminoimidazole-succinocarboxamide synthase, encoded by Oeu025262.1
3. 5'-phosphoribosyl-4-(N-succinocarboxamide)-5-aminoimidazole => fumarate + 5-amino-1-(5-phospho-D-ribosyl)imidazole-4-carboxamide (EC 4.3.2.2)
   enzyme: 5'-phosphoribosyl-4-(N-succinocarboxamide)-5-aminoimidazole lyase, encoded by Oeu027845.1
4. an N10-formyltetrahydrofolate + 5-amino-1-(5-phospho-D-ribosyl)imidazole-4-carboxamide => a tetrahydrofolate + 5-formamido-1-(5-phospho-D-ribosyl)-imidazole-4-carboxamide (EC 2.1.2.3)
   no enzyme is linked to this step in the database
5. 5-formamido-1-(5-phospho-D-ribosyl)-imidazole-4-carboxamide => IMP + H2O (EC 3.5.4.10)
   no enzyme is linked to this step in the database

Genes (3): Oeu054532.1, Oeu025262.1, Oeu027845.1

The pathway described above is: inosine-5'-phosphate biosynthesis II

Identifier: PWY-6124
Synonyms: IMP biosynthesis II
Pathway class: Inosine-5'-phosphate Biosynthesis
Part of: superpathway of purine nucleotides de novo biosynthesis I
Linked pathways: 5-amino-1-(5-phospho-β-D-ribosyl)imidazole -> 5-Aminoimidazole Ribonucleotide Biosynthesis
Evidence in the reference record: computational

Summary (from the reference record of this pathway):
Summary from MetaCyc: De novo biosynthesis of purines starts with the synthesis of IMP, which can be converted to all other purines. In the bacterium Escherichia coli IMP is synthesized from 5-amino-1-(5-phospho-β-D-ribosyl)imidazole in 6 steps (see inosine-5'-phosphate biosynthesis I). In eukaryotes the pathway consists of only 5 steps. The difference is in the first two steps, which are replaced in eukaryotes with a single reaction. The first 3 steps of this pathway are catalyzed in the yeast Saccharomyces cerevisiae by individual enzymes, while the last two steps are catalyzed by a single multifunctional enzyme|. Saccharomyces cerevisiae possesses two isozymes of the multifunctional enzyme, encoded by the ADE16 and ADE17 genes. While these isozymes are indistinguishable with respect to activity, cellular location and subunit structure, they do differ in expression levels, and Ade17 is the major isozyme, accounting for approximately 90% activity[PMID 10877846, 9143321].
